One subsystem of AGORA2 Faecalibacterium prausnitzii A2 165, a genome-scale metabolic model of Faecalibacterium prausnitzii A2 165, version 2.01: 16 reactions and 15 genes.

1. Amylomaltase (maltotriose), EC 2.4.1.25
   Maltose + maltotriose -> D-glucose + Maltotetraose  (cytosol)
   Genes: g.1372.peg.1121 or g.1372.peg.834
   MetaNetX MNXR94163

2. D Glucose 1 phosphate D glucose 1 phosphate 6 phosphotransferase
   2 D-Glucose 1-phosphate + proton <-> Alpha-D-Glucose 1,6-bisphosphate + D-glucose  (cytosol)
   Genes: g.1372.peg.2167 or g.1372.peg.1015
   MetaNetX MNXR93696

3. Amylomaltase (maltotetraose), EC 2.4.1.25
   Maltose + Maltotetraose -> D-glucose + maltopentaose  (cytosol)
   Genes: g.1372.peg.1121 or g.1372.peg.834
   MetaNetX MNXR94164

4. Amylomaltase (maltopentaose), EC 2.4.1.25
   Maltose + maltopentaose -> D-glucose + Maltohexaose  (cytosol)
   Genes: g.1372.peg.834 or g.1372.peg.1121
   MetaNetX MNXR94165

5. Amylomaltase (maltohexaose), EC 2.4.1.25
   Maltose + Maltohexaose -> D-glucose + maltoheptaose  (cytosol)
   Genes: g.1372.peg.834 or g.1372.peg.1121
   MetaNetX MNXR94166

6. Alpha-Amylase, Extracellular (Strch1 -> Strch2)
   8 Water + starch, structure 1 (1,6-{7[1,4-Glc], 4[1,4-Glc]}) -> 8 D-glucose + starch, structure 2 (1,6-{2[1,4-Glc], [1,4-Glc]})  (extracellular space)
   MetaNetX MNXR95832

7. Oligo-1, 6-Glucosidase (Strch2 ->Strch3), Extracellular
   Water + starch, structure 2 (1,6-{2[1,4-Glc], [1,4-Glc]}) -> D-glucose + Maltose  (extracellular space)
   MetaNetX MNXR102084

8. 1,4-beta-D-Glucan glucohydrolase, EC 3.2.1.21
   cellobiose + Water -> 2 D-glucose  (cytosol)
   MetaNetX MNXR6106

9. beta-fructofuranosidase, EC 3.2.1.26
   Water + Sucrose 6-phosphate -> D-Fructose + D-Glucose 6-phosphate  (cytosol)
   Genes: g.1372.peg.1467
   MetaNetX MNXR82862

10. glycogen synthase (ADPGlc), EC 2.4.1.21
   ADP alpha-D-glucoside(2-) -> ADP + Glycogen + proton  (cytosol)
   Genes: g.1372.peg.2020
   MetaNetX MNXR80378

11. glycogen phosphorylase
   Glycogen + hydrogenphosphate -> D-Glucose 1-phosphate  (cytosol)
   Genes: g.1372.peg.935 or g.1372.peg.1423
   MetaNetX MNXR93939

12. 3 phospho D glyceroyl phosphate alpha D glucose 1 phosphate 6 phosphotransferase
   3-Phospho-D-glyceroyl phosphate + D-Glucose 1-phosphate -> 3-Phospho-D-glycerate + Alpha-D-Glucose 1,6-bisphosphate  (cytosol)
   Genes: g.1372.peg.891 or g.1372.peg.389 or g.1372.peg.1556

13. Alpha-Glucosidase, EC 3.2.1.20
   Water + Maltose -> 2 D-glucose  (cytosol)
   Genes: g.1372.peg.549 or g.1372.peg.485
   KEGG R00028; MetaNetX MNXR101350

14. maltose-6-phosphate hydrolase, EC 3.2.1.122
   Water + Maltose 6-phosphate -> D-Glucose 6-phosphate + D-glucose  (cytosol)
   MetaNetX MNXR93691

15. maltose O-acetyltransferase, EC 2.3.1.79
   Acetyl-CoA + Maltose <-> Acetyl-maltose + Coenzyme A  (cytosol)
   Genes: g.1372.peg.1213
   MetaNetX MNXR3392

16. Alpha, Alpha-Trehalase, EC 3.2.1.28
   Water + Trehalose -> 2 D-glucose  (cytosol)
   Genes: g.1372.peg.2727
   KEGG R06103; MetaNetX MNXR95163

Subsystem: Starch and sucrose metabolism